# Histidine metabolism - Pyrobaculum sp. WP30
KEGG pathway pyw00340
Organism: Pyrobaculum sp. WP30 (Prokaryotes > Archaea > Thermoproteota > Pyrobaculum)
Derived from the reference map by orthology, which does not show that the pathway is active here.
Class: Metabolism > Amino acid metabolism

Histidine biosynthesis, PRPP => histidine (module M00026, partly present):
(1) 5-Phospho-alpha-D-ribose 1-diphosphate <=> 1-(5-Phospho-D-ribosyl)-ATP. 1-(5-Phospho-D-ribosyl)-ATP + Diphosphate <=> ATP + 5-Phospho-alpha-D-ribose 1-diphosphate (R01071, EC 2.4.2.17). Catalysed by ATP phosphoribosyltransferase: PYWP30_00169.
(2) 1-(5-Phospho-D-ribosyl)-ATP => Phosphoribosyl-AMP. 1-(5-Phospho-D-ribosyl)-ATP + H2O <=> Phosphoribosyl-AMP + Diphosphate (R04035, EC 3.6.1.31). Catalysed by phosphoribosyl-ATP pyrophosphohydrolase: PYWP30_00171.
(3) Phosphoribosyl-AMP => 5-(5-Phospho-D-ribosylaminoformimino)-1-(5-phosphoribosyl)-imidazole-4-carboxamide. Phosphoribosyl-AMP + H2O <=> 5-(5-Phospho-D-ribosylaminoformimino)-1-(5-phosphoribosyl)-imidazole-4-carboxamide (R04037, EC 3.5.4.19). Catalysed by phosphoribosyl-AMP cyclohydrolase: PYWP30_00167.
(4) 5-(5-Phospho-D-ribosylaminoformimino)-1-(5-phosphoribosyl)-imidazole-4-carboxamide <=> N-(5'-Phospho-D-1'-ribulosylformimino)-5-amino-1-(5''-phospho-D-ribosyl)-4-imidazolecarboxamide (R04640, EC 5.3.1.16). Catalysed by phosphoribosylformimino-5-aminoimidazole carboxamide ribotide isomerase: PYWP30_00176.
(5) N-(5'-Phospho-D-1'-ribulosylformimino)-5-amino-1-(5''-phospho-D-ribosyl)-4-imidazolecarboxamide => D-erythro-1-(Imidazol-4-yl)glycerol 3-phosphate. N-(5'-Phospho-D-1'-ribulosylformimino)-5-amino-1-(5''-phospho-D-ribosyl)-4-imidazolecarboxamide + L-Glutamine <=> D-erythro-1-(Imidazol-4-yl)glycerol 3-phosphate + 1-(5'-Phosphoribosyl)-5-amino-4-imidazolecarboxamide + L-Glutamate (R04558, EC 4.3.2.10). Catalysed by imidazole glycerol-phosphate synthase subunit HisF: PYWP30_00173; imidazole glycerol-phosphate synthase subunit HisH: PYWP30_00166.
(6) D-erythro-1-(Imidazol-4-yl)glycerol 3-phosphate => 3-(Imidazol-4-yl)-2-oxopropyl phosphate. D-erythro-1-(Imidazol-4-yl)glycerol 3-phosphate <=> 3-(Imidazol-4-yl)-2-oxopropyl phosphate + H2O (R03457, EC 4.2.1.19). Catalysed by imidazoleglycerol-phosphate dehydratase: PYWP30_00175.
(7) 3-(Imidazol-4-yl)-2-oxopropyl phosphate <=> L-Histidinol phosphate. L-Histidinol phosphate + 2-Oxoglutarate <=> 3-(Imidazol-4-yl)-2-oxopropyl phosphate + L-Glutamate (R03243, EC 2.6.1.9). Catalysed by histidinol-phosphate aminotransferase: PYWP30_00134, PYWP30_00168.
(8) L-Histidinol phosphate => L-Histidinol. Reaction R03013. No gene is listed for this step.
(9) L-Histidinol => L-Histidinal. L-Histidinol + NAD+ <=> L-Histidinal + NADH + H+ (R03012, EC 1.1.1.23). Catalysed by histidinol dehydrogenase: PYWP30_00172.
(10) L-Histidinal => L-Histidine. L-Histidinal + H2O + NAD+ <=> L-Histidine + NADH + H+ (R01163, EC 1.1.1.23). Catalysed by histidinol dehydrogenase: PYWP30_00172.
